Serine biosynthesis in Mycoplasmopsis pulmonis NCTC10139

Genome GCF_900660575.1 (Mycoplasmota); 1 of 4 orthologous groups present.

- GlyA, Glycine/serine hydroxymethyltransferase (COG0112; EC 2.1.2.1): EXC36_RS01615 (WP_010925143.1, 413 aa)
Not found in this genome: SerA (COG0111), SerC (COG1932), SerB (COG0560)
